Lipid metabolism > lipid trafficking > endoplasmic reticulum-plastid lipid transfer > phospholipid transverse translocation > ALA-ALIS flippase complex > P4-type ATPase component ALA
Lactuca sativa, MapMan bin assignment (PLAZA 5.0)

Identifier: 5.8.2.1.1.1
Parent bin: Lipid metabolism > lipid trafficking > endoplasmic reticulum-plastid lipid transfer > phospholipid transverse translocation > ALA-ALIS flippase complex

Genes assigned to this bin (18):
Lsat_1_v5_gn_0_10620 Lsat_1_v5_gn_0_12940 Lsat_1_v5_gn_1_35820 Lsat_1_v5_gn_2_67020 Lsat_1_v5_gn_3_15521 Lsat_1_v5_gn_3_22421 Lsat_1_v5_gn_4_139461 Lsat_1_v5_gn_4_17140 Lsat_1_v5_gn_4_34040 Lsat_1_v5_gn_4_8120 Lsat_1_v5_gn_4_94861 Lsat_1_v5_gn_5_152040 Lsat_1_v5_gn_5_37840 Lsat_1_v5_gn_5_44941 Lsat_1_v5_gn_8_128321 Lsat_1_v5_gn_8_162521 Lsat_1_v5_gn_8_37961 Lsat_1_v5_gn_9_25041
